One subsystem of KBase model GCF_000092185.1, a genome-scale metabolic model of Thermosphaera aggregans DSM 11486: 3 reactions and 2 genes.
The model file names no subsystems; reactions are grouped by the subsystem or pathway that their identifiers have in BiGG, VMH, KEGG or MetaCyc, so a group may be only a fragment of its pathway.

1. L-Phenylalanine:2-oxoglutarate aminotransferase, EC 2.6.1.1, 2.6.1.5, 2.6.1.57
   2-Oxoglutarate + L-Phenylalanine <=> L-Glutamate + Phenylpyruvate  (cytosol)
   Genes: TAGG_RS03440 and TAGG_RS02190

2. 4-hydroxy-2-oxopentanoate pyruvate-lyase (acetaldehyde-forming), EC 4.1.3.39
   Pyruvate + Acetaldehyde => 4-Hydroxy-2-oxovalerate  (cytosol)

3. 2-oxopent-4-enoate hydratase, EC 4.2.1.80
   4-Hydroxy-2-oxovalerate => H2O + Oxopent-4-enoate  (cytosol)

Genes: TAGG_RS03440, TAGG_RS02190

Subsystem: Phenylalanine metabolism